Organism: Vibrio parahaemolyticus RIMD 2210633. Proteins placed by automatic annotation (unreviewed entries).

Member: 6-carboxytetrahydropterin synthase (EC 4.1.2.50). Genes: VP1883 (Q87NI5)
  7,8-dihydroneopterin 3'-triphosphate + H2O = 6-carboxy-5,6,7,8-tetrahydropterin + triphosphate + acetaldehyde + 2 H(+) [RHEA:27966]
Member: 7-carboxy-7-deazaguanine synthase (EC 4.3.99.3). Genes: queE (VP1639, Q87P79)
  6-carboxy-5,6,7,8-tetrahydropterin + H(+) = 7-carboxy-7-carbaguanine + NH4(+) [RHEA:27974]

Pathway: 7-cyano-7-deazaguanine biosynthesis (purine metabolism) in Vibrio parahaemolyticus RIMD 2210633.
